A KEGG organism pathway
Organism: Bubalus kerabau (carabao) (Eukaryotes > Animals > Mammals > Artiodactyla)
Projected from a reference pathway through KEGG orthologs, so not all of it need apply to this organism.
Only part of this genome's gene assignments is listed here.

## Reactions
Thiamin diphosphate => Thiamin monophosphate. Thiamin diphosphate + H2O <=> Thiamin monophosphate + Orthophosphate (R00615, EC 3.6.1.15). Catalysed by nucleoside-triphosphatase: NTPCR (129657795).
Thiamin triphosphate => Thiamin diphosphate. Thiamin triphosphate + H2O <=> Thiamin diphosphate + Orthophosphate (R00618, EC 3.6.1.28). Catalysed by thiamine-triphosphatase: THTPA (129621050).
[Enzyme]-cysteine + L-Cysteine => [Enzyme]-S-sulfanylcysteine. [Enzyme]-cysteine + L-Cysteine <=> [Enzyme]-S-sulfanylcysteine + L-Alanine (R07460, EC 2.8.1.7). Catalysed by cysteine desulfurase: NFS1 (129625891).

This pathway is Thiamine metabolism - Bubalus kerabau (carabao).
KEGG pathway bke00730
Class: Metabolism > Metabolism of cofactors and vitamins
